Trehalose biosynthesis in Streptomyces roseochromogenus subsp. oscitans DS 12.976

Class: Glycan biosynthesis. Proteins placed by automatic annotation (unreviewed entries).

Member: trehalose-phosphatase (EC 3.1.3.12). Genes: M878_23810 (V6K6Z1)
  alpha,alpha-trehalose 6-phosphate + H2O = alpha,alpha-trehalose + phosphate [RHEA:23420]
Other members. Genes: M878_09555 (V6KT37)
